Organism: Chimaeribacter arupi. Proteins placed by automatic annotation (unreviewed entries).

Sub-pathway: XMP from IMP
Step 1 of 1: IMP dehydrogenase (EC 1.1.1.205). Genes: guaB (CYR34_09190, A0A2N5ENY4)
  IMP + NAD(+) + H2O = XMP + NADH + H(+) [RHEA:11708]

Pathway: XMP biosynthesis via de novo pathway (purine metabolism) in Chimaeribacter arupi.
